Target: Rab33a
Organism: Mus musculus (translated from human by orthology)
Evidence: text mining, prediction, high-throughput screens or automatic expansion of pathway diagrams; not curated as such by hand
Identifier: P97950
Protein name: Ras-related protein Rab-33A

Text-mined or predicted regulation:
Transcription factors without a cited paper, each regulates transcription of Rab33a: E2f4, Fos, Mitf, Tal1 [PAZAR, DoRothEA confidence D]; Ets1 [ARACNe-GTEx, PAZAR, DoRothEA confidence D]; Irf9 [ReMap, DoRothEA confidence D]